# Virion - Adenovirus - Gorilla gorilla gorilla (western lowland gorilla)
KEGG pathway ggo03267
Organism: Gorilla gorilla gorilla (western lowland gorilla) (Eukaryotes > Animals > Mammals > Primates)
Genes are placed on KEGG's reference pathway by orthology. The organism may not use every step.
Class: Genetic Information Processing > Information processing in viruses

Genes
* CD46 (101140080): membrane cofactor protein isoform X11 [K04007]
* CD80 (101149580): T-lymphocyte activation antigen CD80 [K05412]
* CD86 (101139275): T-lymphocyte activation antigen CD86 [K05413]
* 101135203: coxsackievirus and adenovirus receptor [K06788]
* CXADR (101148320): coxsackievirus and adenovirus receptor [K06788]
* 115933423: coxsackievirus and adenovirus receptor [K06788]
* 129526137: coxsackievirus and adenovirus receptor [K06788]
* 129527066: coxsackievirus and adenovirus receptor [K06788]
* 129527232: coxsackievirus and adenovirus receptor [K06788]
* 129527244: coxsackievirus and adenovirus receptor [K06788]
